KDO(2)-lipid A biosynthesis in Leucothrix pacifica

Class: Glycolipid biosynthesis. Proteins placed by automatic annotation (unreviewed entries).

Other members. Genes: acpP (DKW60_15975, A0A317CF12)
